Organism: Jiangella anatolica. Proteins placed by automatic annotation (unreviewed entries).

Sub-pathway: UDP-N-acetyl-alpha-D-glucosamine from N-acetyl-alpha-D-glucosamine 1-phosphate
Step 1 of 1: UDP-N-acetylglucosamine diphosphorylase (EC 2.7.7.23); glucosamine-1-phosphate N-acetyltransferase (EC 2.3.1.157). Genes: glmU (C1I92_05015, A0A2W2CYZ8)
  N-acetyl-alpha-D-glucosamine 1-phosphate + UTP + H(+) = UDP-N-acetyl-alpha-D-glucosamine + diphosphate [RHEA:13509]
  alpha-D-glucosamine 1-phosphate + acetyl-CoA = N-acetyl-alpha-D-glucosamine 1-phosphate + CoA + H(+) [RHEA:13725]

Pathway: UDP-N-acetyl-alpha-D-glucosamine biosynthesis (nucleotide-sugar biosynthesis) in Jiangella anatolica.
